Organism: Chryseobacterium aquifrigidense. Proteins placed by automatic annotation (unreviewed entries).

Sub-pathway: phenylpyruvate from prephenate
Step 1 of 1: prephenate dehydratase (EC 4.2.1.51); chorismate mutase (EC 5.4.99.5). Genes: FB551_0460 (A0A543EGS7)
  prephenate + H(+) = 3-phenylpyruvate + CO2 + H2O [RHEA:21648]
  chorismate = prephenate [RHEA:13897]

Pathway: L-phenylalanine biosynthesis (amino-acid biosynthesis) in Chryseobacterium aquifrigidense.
